Pentose phosphate pathway in Pteropus vampyrus

Class: Carbohydrate degradation. Proteins placed by automatic annotation (unreviewed entries).

Sub-pathway: D-glyceraldehyde 3-phosphate and beta-D-fructose 6-phosphate from D-ribose 5-phosphate and D-xylulose 5-phosphate (non-oxidative stage)
Step 2 of 3: transaldolase (EC 2.2.1.2). Genes: TALDO1 (A0A6P6BWR7)
  D-sedoheptulose 7-phosphate + D-glyceraldehyde 3-phosphate = D-erythrose 4-phosphate + beta-D-fructose 6-phosphate [RHEA:17053]

Sub-pathway: D-ribulose 5-phosphate from D-glucose 6-phosphate (oxidative stage)
Step 1 of 3: glucose-6-phosphate dehydrogenase (NADP(+)) (EC 1.1.1.49); glucose-6-phosphate dehydrogenase [NAD(P)(+)] (EC 1.1.1.363). Genes: G6PD (A0A6P3R1C2)
  D-glucose 6-phosphate + NADP(+) = 6-phospho-D-glucono-1,5-lactone + NADPH + H(+) [RHEA:15841]
Step 2 of 3: 6-phosphogluconolactonase (EC 3.1.1.31). Genes: PGLS (A0A6P3QL82)
  6-phospho-D-glucono-1,5-lactone + H2O = 6-phospho-D-gluconate + H(+) [RHEA:12556]
Step 2 of 3: 6-phosphogluconolactonase (EC 3.1.1.31); glucose-6-phosphate dehydrogenase (NADP(+)) (EC 1.1.1.49); glucose-6-phosphate dehydrogenase [NAD(P)(+)] (EC 1.1.1.363); glucose 1-dehydrogenase [NAD(P)(+)] (EC 1.1.1.47). Genes: H6PD (A0A6P3RIL3)
  6-phospho-D-glucono-1,5-lactone + H2O = 6-phospho-D-gluconate + H(+) [RHEA:12556]
  D-glucose 6-phosphate + NADP(+) = 6-phospho-D-glucono-1,5-lactone + NADPH + H(+) [RHEA:15841]
  D-glucose 6-phosphate + NAD(+) = 6-phospho-D-glucono-1,5-lactone + NADH + H(+) [RHEA:38215]
  2-deoxy-D-glucose 6-phosphate + NAD(+) = 2-deoxy-6-phospho-D-glucono-1,5-lactone + NADH + H(+) [RHEA:62064]
  D-glucose 6-sulfate + NADP(+) = 6-sulfo-D-glucono-1,5-lactone + NADPH + H(+) [RHEA:62080]
  D-galactose 6-phosphate + NAD(+) = 6-phospho-D-galactono-1,5-lactone + NADH + H(+) [RHEA:62076]
  D-glucose + NAD(+) = D-glucono-1,5-lactone + NADH + H(+) [RHEA:14293]
  D-glucose + NADP(+) = D-glucono-1,5-lactone + NADPH + H(+) [RHEA:14405]
  D-glucosamine 6-phosphate + NADP(+) = 2-amino-2-deoxy-6-phospho-D-glucono-1,5-lactone + NADPH + 2 H(+) [RHEA:62088]
  2-deoxy-D-glucose 6-phosphate + NADP(+) = 2-deoxy-6-phospho-D-glucono-1,5-lactone + NADPH + H(+) [RHEA:62068]
  D-galactose 6-phosphate + NADP(+) = 6-phospho-D-galactono-1,5-lactone + NADPH + H(+) [RHEA:62072]
Step 3 of 3: phosphogluconate dehydrogenase (NADP(+)-dependent, decarboxylating) (EC 1.1.1.44). Genes: PGD (A0A6P6CNA0)
  6-phospho-D-gluconate + NADP(+) = D-ribulose 5-phosphate + CO2 + NADPH [RHEA:10116]

Not placed at a step:
Other members. Genes: RPIA (A0A6P6BMH1)
